A KEGG organism pathway
Organism: Luteibacter aegosomaticola (Prokaryotes > Bacteria > other Gammaproteobacteria > Luteibacter)
Derived from the reference map by orthology, which does not show that the pathway is active here.

## Reactions
  L-Tyrosine => L-Tyrosyl-tRNA(Tyr). ATP + L-Tyrosine + tRNA(Tyr) <=> AMP + Diphosphate + L-Tyrosyl-tRNA(Tyr) (R02918, EC 6.1.1.1). Catalysed by tyrosyl-tRNA synthetase: tyrS (L2Y96_21575).
  L-Alanine => L-Alanyl-tRNA. ATP + L-Alanine + tRNA(Ala) <=> AMP + Diphosphate + L-Alanyl-tRNA (R03038, EC 6.1.1.7). Catalysed by alanyl-tRNA synthetase: alaS (L2Y96_07470).
  L-Arginine => L-Arginyl-tRNA(Arg). ATP + L-Arginine + tRNA(Arg) <=> AMP + Diphosphate + L-Arginyl-tRNA(Arg) (R03646, EC 6.1.1.19). Catalysed by arginyl-tRNA synthetase: argS (L2Y96_10125), argS (L2Y96_21635).
  L-Asparagine => L-Asparaginyl-tRNA(Asn). ATP + L-Asparagine + tRNA(Asn) <=> AMP + Diphosphate + L-Asparaginyl-tRNA(Asn) (R03648, EC 6.1.1.22). Catalysed by asparaginyl-tRNA synthetase: asnS (L2Y96_15460).
  L-Asparaginyl-tRNA(Asn) => L-Aspartyl-tRNA(Asn). L-Asparaginyl-tRNA(Asn) + L-Glutamate + Orthophosphate + ADP <=> L-Aspartyl-tRNA(Asn) + L-Glutamine + ATP + H2O (R04212, EC 6.3.5.6). Catalysed by aspartyl-tRNA(Asn)/glutamyl-tRNA(Gln) amidotransferase subunit A: L2Y96_16145, L2Y96_04925.
  L-Cysteine => L-Cysteinyl-tRNA(Cys). ATP + L-Cysteine + tRNA(Cys) <=> AMP + Diphosphate + L-Cysteinyl-tRNA(Cys) (R03650, EC 6.1.1.16). Catalysed by cysteinyl-tRNA synthetase: cysS (L2Y96_15290).
  L-Glutamine => Glutaminyl-tRNA. ATP + L-Glutamine + tRNA(Gln) <=> AMP + Diphosphate + Glutaminyl-tRNA (R03652, EC 6.1.1.18). Catalysed by glutaminyl-tRNA synthetase: L2Y96_17865.
  Glutaminyl-tRNA => L-Glutamyl-tRNA(Gln). Glutaminyl-tRNA + L-Glutamate + Orthophosphate + ADP <=> L-Glutamyl-tRNA(Gln) + L-Glutamine + ATP + H2O (R03905, EC 6.3.5.7). Catalysed by aspartyl-tRNA(Asn)/glutamyl-tRNA(Gln) amidotransferase subunit A: L2Y96_16145, L2Y96_04925.
  Glycine => Glycyl-tRNA(Gly). ATP + Glycine + tRNA(Gly) <=> AMP + Diphosphate + Glycyl-tRNA(Gly) (R03654, EC 6.1.1.14). Catalysed by glycyl-tRNA synthetase alpha chain: glyQ (L2Y96_21525); glycyl-tRNA synthetase beta chain: glyS (L2Y96_21520).
  L-Histidine => L-Histidyl-tRNA(His). ATP + L-Histidine + tRNA(His) <=> AMP + Diphosphate + L-Histidyl-tRNA(His) (R03655, EC 6.1.1.21). Catalysed by histidyl-tRNA synthetase: hisS (L2Y96_07500).
  L-Isoleucine => L-Isoleucyl-tRNA(Ile). ATP + L-Isoleucine + tRNA(Ile) <=> AMP + Diphosphate + L-Isoleucyl-tRNA(Ile) (R03656, EC 6.1.1.5). Catalysed by isoleucyl-tRNA synthetase: ileS (L2Y96_16010).
  L-Leucine => L-Leucyl-tRNA. ATP + L-Leucine + tRNA(Leu) <=> AMP + Diphosphate + L-Leucyl-tRNA (R03657, EC 6.1.1.4). Catalysed by leucyl-tRNA synthetase: leuS (L2Y96_06170).
  L-Lysine => L-Lysyl-tRNA. ATP + L-Lysine + tRNA(Lys) <=> AMP + Diphosphate + L-Lysyl-tRNA (R03658, EC 6.1.1.6). Catalysed by lysyl-tRNA synthetase, class II: lysS (L2Y96_08790).
  L-Methionine => L-Methionyl-tRNA. ATP + L-Methionine + tRNA(Met) <=> AMP + Diphosphate + L-Methionyl-tRNA (R03659, EC 6.1.1.10). Catalysed by methionyl-tRNA synthetase: metG (L2Y96_08490).
  L-Methionyl-tRNA + 10-Formyltetrahydrofolate <=> Tetrahydrofolate + N-Formylmethionyl-tRNA (R03940, EC 2.1.2.9). Catalysed by methionyl-tRNA formyltransferase: fmt (L2Y96_01290).
  L-Phenylalanine => L-Phenylalanyl-tRNA(Phe). ATP + L-Phenylalanine + tRNA(Phe) <=> AMP + Diphosphate + L-Phenylalanyl-tRNA(Phe) (R03660, EC 6.1.1.20). Catalysed by phenylalanyl-tRNA synthetase alpha chain: pheS (L2Y96_06950); phenylalanyl-tRNA synthetase beta chain: pheT (L2Y96_06955).
  L-Proline => L-Prolyl-tRNA(Pro). ATP + L-Proline + tRNA(Pro) <=> AMP + Diphosphate + L-Prolyl-tRNA(Pro) (R03661, EC 6.1.1.15). Catalysed by prolyl-tRNA synthetase: L2Y96_16295.
  L-Serine => L-Seryl-tRNA(Ser). ATP + L-Serine + tRNA(Ser) <=> AMP + Diphosphate + L-Seryl-tRNA(Ser) (R03662, EC 6.1.1.11). Catalysed by seryl-tRNA synthetase: serS (L2Y96_13025).
  L-Threonine => L-Threonyl-tRNA(Thr). ATP + L-Threonine + tRNA(Thr) <=> AMP + Diphosphate + L-Threonyl-tRNA(Thr) (R03663, EC 6.1.1.3). Catalysed by threonyl-tRNA synthetase: thrS (L2Y96_06930).
  L-Tryptophan => L-Tryptophanyl-tRNA(Trp). ATP + L-Tryptophan + tRNA(Trp) <=> AMP + Diphosphate + L-Tryptophanyl-tRNA(Trp) (R03664, EC 6.1.1.2). Catalysed by tryptophanyl-tRNA synthetase: L2Y96_04605.
  L-Valine => L-Valyl-tRNA(Val). ATP + L-Valine + tRNA(Val) <=> AMP + Diphosphate + L-Valyl-tRNA(Val) (R03665, EC 6.1.1.9). Catalysed by valyl-tRNA synthetase: L2Y96_17110.
  L-Aspartate => L-Aspartyl-tRNA(Asp). tRNA(Asp) + L-Aspartate + ATP <=> L-Aspartyl-tRNA(Asp) + Diphosphate + AMP (R05577, EC 6.1.1.12). Catalysed by aspartyl-tRNA synthetase: aspS (L2Y96_18340).
  L-Glutamate => L-Glutamyl-tRNA(Glu). tRNA(Glu) + L-Glutamate + ATP <=> L-Glutamyl-tRNA(Glu) + Diphosphate + AMP (R05578, EC 6.1.1.17). Catalysed by glutamyl-tRNA synthetase: gltX (L2Y96_08715).
  L-Serine => L-Seryl-tRNA(Sec). ATP + L-Serine + tRNA(Sec) <=> AMP + Diphosphate + L-Seryl-tRNA(Sec) (R08218, EC 6.1.1.11). Catalysed by seryl-tRNA synthetase: serS.
  L-Seryl-tRNA(Sec) => L-Selenocysteinyl-tRNA(Sec). L-Seryl-tRNA(Sec) + Selenophosphoric acid <=> L-Selenocysteinyl-tRNA(Sec) + Orthophosphate (R08219, EC 2.9.1.1). Catalysed by L-seryl-tRNA(Ser) seleniumtransferase: selA (L2Y96_11530).

## Other genes on the map
  L2Y96_19585: tRNA-Ala [K14218]
  L2Y96_09565: tRNA-Ala [K14218]
  L2Y96_09230: tRNA-Ala [K14218]
  L2Y96_21560: tRNA-Ala [K14218]
  L2Y96_15790: tRNA-Arg [K14219]
  L2Y96_14660: tRNA-Arg [K14219]
  L2Y96_21145: tRNA-Arg [K14219]
  L2Y96_14670: tRNA-Arg [K14219]
  L2Y96_06880: tRNA-Asn [K14220]
  L2Y96_14565: tRNA-Asp [K14221]
  L2Y96_09220: tRNA-Asp [K14221]
  L2Y96_07690: tRNA-Cys [K14222]
  L2Y96_02775: tRNA-Gln [K14223]
  L2Y96_05485: tRNA-Gln [K14223]
  L2Y96_09225: tRNA-Glu [K14224]
  L2Y96_14800: tRNA-Glu [K14224]
  L2Y96_05550: tRNA-Gly [K14225]
  L2Y96_03360: tRNA-Gly [K14225]
  L2Y96_07685: tRNA-Gly [K14225]
  L2Y96_07785: tRNA-Gly [K14225]
  L2Y96_14655: tRNA-His [K14226]
  L2Y96_19590: tRNA-Ile [K14227]
  L2Y96_21565: tRNA-Ile [K14227]
  L2Y96_09610: tRNA-Leu [K14228]
  L2Y96_08375: tRNA-Leu [K14228]
  L2Y96_09010: tRNA-Leu [K14228]
  L2Y96_14640: tRNA-Leu [K14228]
  L2Y96_07695: tRNA-Leu [K14228]
  L2Y96_17900: tRNA-Lys [K14229]
  L2Y96_14650: tRNA-Lys [K14229]
  L2Y96_14245: tRNA-Met [K14230]
  L2Y96_01205: tRNA-Ile [K14230]
  L2Y96_01380: tRNA-Met [K14230]
  L2Y96_16830: tRNA-Phe [K14231]
  L2Y96_07495: tRNA-Pro [K14232]
  L2Y96_14665: tRNA-Pro [K14232]
  L2Y96_06970: tRNA-Pro [K14232]
  L2Y96_07480: tRNA-Ser [K14233]
  L2Y96_13020: tRNA-Ser [K14233]
  L2Y96_14510: tRNA-Ser [K14233]
  L2Y96_14445: tRNA-Ser [K14233]
  L2Y96_05555: tRNA-Thr [K14234]
  L2Y96_04570: tRNA-Thr [K14234]
  L2Y96_15995: tRNA-Thr [K14234]
  L2Y96_05565: tRNA-Trp [K14235]
  L2Y96_05545: tRNA-Tyr [K14236]
  L2Y96_06895: tRNA-Val [K14237]
  L2Y96_15935: tRNA-Val [K14237]
  L2Y96_14570: tRNA-Val [K14237]
  L2Y96_11540: tRNA-Sec [K14238]

Name of this pathway: Aminoacyl-tRNA biosynthesis - Luteibacter aegosomaticola
KEGG pathway laes00970
Class: Genetic Information Processing > Translation
